Ribosome biogenesis in eukaryotes - Pseudomonas orientalis
KEGG pathway poi03008
Organism: Pseudomonas orientalis (Prokaryotes > Bacteria > other Gammaproteobacteria > Pseudomonas)
Projected from a reference pathway through KEGG orthologs, so not all of it need apply to this organism.
Only part of this genome's gene assignments is listed here.
Class: Genetic Information Processing > Translation

[Genes]
- BOP93_03090: serine protein kinase RIO [K07178; EC 2.7.11.1]
